Gut microbiome atlas model msp_1166: Sulfur metabolism
Organism: unclassified Clostridiales 1 (metagenomic species pangenome msp_1166)
3 reactions.
The model file names no subsystems; reactions are grouped by the subsystem or pathway that their identifiers have in BiGG, VMH, KEGG or MetaCyc, so a group may be only a fragment of its pathway.

- H2O + 3-phosphoadenylylsulfate -> Phosphate + H+ + APS in the cytosol. 3'-Phospho-5'-adenylyl sulfate 3'(2')-phosphohydrolase (EC 3.1.3.7), no gene assigned.
- H2O + O2 + S -> H+ + Sulfite in the cytosol. Sulfur:oxygen oxidoreductase (EC 1.13.11.18), no gene assigned.
- 3 NADPH + 4 H+ + Sulfite -> 3 H2O + 3 NADP + H2S in the cytosol. hydrogen-sulfide:NADP+ oxidoreductase (EC 1.8.1.2, 1.8.2.2), no gene assigned.